Pathways of neurodegeneration - multiple diseases - Equus przewalskii (Przewalski's horse) (part 1 of 2)
KEGG pathway epz05022
Organism: Equus przewalskii (Przewalski's horse) (Eukaryotes > Animals > Mammals > Perissodactyla)
Projected from a reference pathway through KEGG orthologs, so not all of it need apply to this organism.
Class: Human Diseases > Neurodegenerative disease

Interactions and regulation (reference wiring, genes placed by orthology)
  Protein binds UBA52 group (UBA52, RPS27A, UBB, UBC, 103555326 [RP-S27Ae]).
  PRNP inhibits the complex of PSMA6 group (PSMA6, PSMA2, PSMA4, PSMA7, PSMA8, PSMA5, PSMA1, PSMA3, PSMB6, PSMB7, PSMB3, PSMB2, PSMB5, PSMB1, PSMB4) + PSMC2 group (PSMC2, PSMC1, PSMC4, PSMC6, PSMC3, PSMC5, PSMD2, PSMD1, PSMD3, PSMD9, PSMD12, PSMD11, PSMD6, PSMD7, PSMD13, PSMD4, PSMD14, PSMD8, SEM1).
  SOD1 inhibits the complex of PSMA6 group + PSMC2 group.
  SNCA inhibits the complex of PSMA6 group + PSMC2 group.
  Amyloid beta protein 40/Amyloid beta protein 42 inhibits the complex of PSMA6 group + PSMC2 group.
  HTT inhibits the complex of PSMA6 group + PSMC2 group.
  TARDBP indirectly activates PSMA6 group.
  Amyloid beta protein 40/Amyloid beta protein 42 activates CHRM1/CHRM3/CHRM5 and GRIN1 group (GRIN1, GRIN2A, GRIN2B, GRIN2C, GRIN2D).
  Amyloid beta protein 40/Amyloid beta protein 42 indirectly activates GRM5.
  CHRM1/CHRM3/CHRM5 activates GNAQ.
  GNAQ activates PLCB3 group (PLCB3, PLCB4, PLCB2, PLCB1, PLCG1).
  PLCB3 group activates Diacylglycerol and D-myo-Inositol 1,4,5-trisphosphate.
  Diacylglycerol activates PRKCA/PRKCB/PRKCG.
  PRKCA/PRKCB/PRKCG inhibits TRPC3.
  D-myo-Inositol 1,4,5-trisphosphate activates ITPR1 group (ITPR1, ITPR2, ITPR3, 103548182 [ITPR2]).
  GRM5 activates GNAQ.
  Acetylcholine activates CHRM1/CHRM3/CHRM5.
  SPTBN2 inhibits GRM1 by phosphorylation.
  GRM1 activates GNAQ.
  UBE2L3/UBE2L6/103567764 [UBE2L3] binds UBA52 group.
  PRNP indirectly activates GRIN1 group.
  PSEN1/PSEN2 activates ITPR1 group and RYR1/RYR2/RYR3.
  VAPB inhibits ATF6.
  ATF6 induces expression of DDIT3, HSPA5 and XBP1.
  UBA1/UBA7/103542719 [UBE1] binds UBA52 group.
  L-Glutamate activates GRM5, GRIN1 group and GRIA1 group (GRIA1, GRIA2, GRIA3, GRIA4).
  PDYN activates GRIN1 group.
  HTT has lost its interaction with DLG4.
  DLG4 activates GRIN1 group.
  PRKN activates PLCB3 group.
  HTT activates ITPR1 group.
  ATXN2/ATXN2L/ATXN3 activates ITPR1 group.
  Calcium cation activates CALM3 group (CALM3, CALML5, CALML3, CALM1, CALM2, CALML4, CALML6, 139081849 [CALM]).
  CALM3 group activates PPP3CB group (PPP3CB, PPP3CA, PPP3CC, PPP3R1, PPP3R2).
  PPP3CB group activates BAD by dephosphorylation.
  BAD indirectly activates CYCS/103547975 [CYC].
  CYCS/103547975 [CYC] activates CASP9.
  CASP9 activates CASP3.
  SOD1 inhibits HSPA5.
  HSPA5 inhibits ATF6, ERN1 and EIF2AK3.
  ERN1 activates XBP1 and TRAF2.
  TRAF2 activates MAP3K5 and 103559836 [CASP12].
  MAP3K5 activates MAP2K7.
  MAP2K7 activates MAPK8/MAPK10/MAPK9 by phosphorylation.
  XBP1 induces expression of DDIT3.
  EIF2AK3 activates EIF2S1.
  EIF2S1 activates ATF4.
  ATF4 induces expression of DDIT3.
  SNCA inhibits HSPA5.
  Amyloid beta protein 40/Amyloid beta protein 42 activates CACNA1B group (CACNA1B, CACNA1C, CACNA1D, CACNA1F, CACNA1S), 103562081 [CHRNA7] and FAS.
  FAS activates FADD.
  FADD activates CASP8.
  CASP8 activates BID.
  BID activates BAX and BAK1.
  PRNP inhibits CACNA1B group.
  HTT inhibits STX1A.
  STX1A inhibits CACNA1B group.
  PRNP inhibits HSPA5.
  HTT activates MAP3K10.
  MAP3K10 activates MAP2K7 by phosphorylation.
  Rotenone inhibits ND1 group (ND1, ND2, ND3, ND4, ND4L, ND5, ND6, NDUFV1, NDUFV2, NDUFV3, NDUFA1, NDUFA2, NDUFA3, COXFA4, COXFA4L2, NDUFA5, NDUFA6, NDUFA7, NDUFA8, NDUFA9, NDUFA10, NDUFAB1, NDUFA11, NDUFA12, NDUFA13, NDUFB1, NDUFB2, NDUFB3, NDUFB4, NDUFB5, NDUFB6, NDUFB7, NDUFB8, NDUFB9, NDUFB10, NDUFB11, NDUFS1, NDUFS2, NDUFS3, NDUFS4, NDUFS5, NDUFS6, NDUFS7, NDUFS8, NDUFC1, NDUFC2, 139077041 [NDUFA4]).
  FASLG activates FAS.
  1-Methyl-4-phenylpyridinium inhibits ND1 group.
  PINK1 inhibits ND1 group.
  SNCA inhibits ND1 group.
  TARDBP inhibits ND1 group.
  LRRK2 indirectly activates CYCS/103547975 [CYC].
  HTT has lost its interaction with the complex of HIP1 + IFT57 + CASP8.
  The complex of HIP1 + IFT57 + CASP8 activates CASP3.
  103559836 [CASP12] activates CASP3.
  Maneb inhibits UQCRFS1 group (UQCRFS1, CYTB, CYC1, UQCRC1, UQCRC2, UQCRH, UQCRB, UQCRQ, UQCR10, UQCR11).
  SOD1 inhibits VDAC1 and TOMM40/TOMM40L/103540190 [TOM40].
  SOD1 indirectly activates Superoxide/Hydrogen peroxide.
  Amyloid beta protein 40/Amyloid beta protein 42 inhibits COX3 group (COX3, COX1, COX2, COX4I1, COX4I2, COX5A, COX5B, COX6A1, COX6A2, COX6B1, COX6B2, COX6C, COX7A2, COX7A2L, COX7A1, COX7B, COX7B2, COX7C, COX8A, 103557901 [COX8]).
  HTT inhibits SDHA group (SDHA, SDHB, SDHC, SDHD) and UQCRFS1 group.
  BCL2 inhibits VDAC1.
  HTRA2 inhibits CYCS/103547975 [CYC].
  TRAP1 inhibits CYCS/103547975 [CYC].
  APAF1 activates CASP9.
  PINK1 has lost its interaction with PRKN.
  PRKN has lost its interaction with MFN1/MFN2.
  Amyloid beta protein 40/Amyloid beta protein 42 activates PPID.
  Amyloid beta protein 40/Amyloid beta protein 42 inhibits HSD17B10.
  HSD17B10 activates VDAC1 group (VDAC1, SLC25A6, SLC25A5, SLC25A4, SLC25A31, PPIF, VDAC2, VDAC3, 103540840 [SLC25A4S]).
  VDAC1 group indirectly activates CYCS/103547975 [CYC].
  PPID activates VDAC1 group.
  PARK7 has lost its interaction with BCL2L1.
  BCL2L1 has lost its interaction with BAX.
  BAX indirectly activates CYCS/103547975 [CYC].
  PRKN has lost its interaction with BAX.
  TNF activates TNFRSF1A/TNFRSF1B.
  TNFRSF1A/TNFRSF1B activates DAXX.
  DAXX activates MAP3K5.
  MAP3K5 activates MAP2K3 and MAP2K6 by phosphorylation.
  MAP2K3 activates MAPK12 group (MAPK12, MAPK11, MAPK13, MAPK14) by phosphorylation.
  MAP2K6 activates MAPK12 group by phosphorylation.
  OPTN has lost its interaction with MAP1LC3B group (MAP1LC3B, MAP1LC3A, MAP1LC3C, 103555813 [MAP1LC], 103562395 [MAP1LC], 103564069 [MAP1LC], 103564607 [MAP1LC]).
  NEFL inhibits KIF5C group (KIF5C, KIF5A, KIF5B, KLC4, KLC2, KLC1, KLC3).
  The complex of TBK1 + TANK activates SMCR8 by phosphorylation.
  The complex of TBK1 + TANK has lost its interaction with SQSTM1.
  SQSTM1 has lost its interaction with MAP1LC3B group.
  RAB1A has lost its interaction with C9orf72.
  C9orf72 has lost its interaction with the complex of ULK1/ULK2 + ATG13 + ATG101.
  The complex of ULK1/ULK2 + ATG13 + ATG101 activates the complex of BECN2/BECN1 + PIK3R4 by phosphorylation.
  AMBRA1 activates BECN2/BECN1 by phosphorylation.
  HTT inhibits BECN2/BECN1.
  ATXN3 has lost its interaction with BECN2/BECN1.
  ALS2 has lost its interaction with RAB5A.
  ALS2 binds RAC1/103552260 [RAC1].
  PSEN1 activates GSK3B.
  GSK3B inhibits KIF5C group by phosphorylation.
  NEFM inhibits KIF5C group.
  NEFH inhibits KIF5C group.
  MTOR inhibits ULK1/ULK2.
  ATG101 activates RB1CC1 by phosphorylation.
  The complex of BECN2/BECN1 + PIK3R4 + NRBF2 + PIK3C3 + ATG14 activates 1-Phosphatidyl-1D-myo-inositol 3-phosphate.
  1-Phosphatidyl-1D-myo-inositol 3-phosphate activates WIPI1/WIPI2 and ZFYVE1.
  ATG2B/ATG2A binds WIPI1/WIPI2.
  Calcium cation activates PPP3CB group and CAPN1/CAPN2.
  CAPN1/CAPN2 activates CDK5R1.
  PPP3CB group activates GSK3B.
  GSK3B activates MAPT by phosphorylation.
  MAPT inhibits TUBA8 group (TUBA8, TUBAL3, TUBA1A, TUBA4A, 103546021 [TUBA], 103549035 [TUBA], 103552206 [TUBA], 103552226 [TUBA], 103557443 [TUBA], 103567863 [TUBA]) and TUBB3 group (TUBB3, TUBB4A, TUBB2A, TUBB6, TUBB4B, TUBB1, TUBB, 103556319 [TUBB]).
  CALM3 group activates CAMK2A group (CAMK2A, CAMK2G, CAMK2D, CAMK2B).
  CAMK2A group activates MAPT by phosphorylation.
  CDK5R1 activates MAPT by phosphorylation.
  PRNP activates GSK3B and CSNK2A1/CSNK2A2/CSNK2B.
  CSNK2A1/CSNK2A2/CSNK2B inhibits KIF5C group by phosphorylation.
  HTT activates MAPK8/MAPK10/MAPK9.
  MAPK8/MAPK10/MAPK9 inhibits KIF5C group by phosphorylation.
  FZD1 group (FZD1, FZD7, FZD2, FZD3, FZD4, FZD5, FZD8, FZD6, FZD10, FZD9) activates DVL1/DVL3/DVL2.
  DVL1/DVL3/DVL2 inhibits GSK3B.
  GSK3B inhibits CTNNB1 by phosphorylation.
  CDK5 activates MAPT by phosphorylation.
  SOD1 inhibits DNAH2 group (DNAH2, DNAH1, DNAH12, DNAH6, DNAH8, DNAH5, DNAH10, DNAH17, DNAH14, DNAH7, DNAH9, DNAH3, DNAH11, DNALI1, DNAI1, DNAI2, DNAL1, DNAL4).
  Amyloid beta protein 40/Amyloid beta protein 42 activates AGER.
  Amyloid beta protein 40/Amyloid beta protein 42 indirectly activates DKK4/DKK2/DKK1.
  DKK4/DKK2/DKK1 inhibits WNT1 group (WNT1, WNT2B, WNT2, WNT3, WNT3A, WNT4, WNT5B, WNT5A, WNT6, WNT7A, WNT7B, WNT8B, WNT8A, WNT9B, WNT9A, WNT10B, WNT10A, WNT11, WNT16).
  WNT1 group activates the complex of LRP6/LRP5 + FZD1 group.
  AGER activates HRAS group (HRAS, KRAS, NRAS, 139085032 [KRAS]) and NOX1/CYBB/NOX4.
  NOX1/CYBB/NOX4 activates Superoxide.
  Superoxide activates RELA/NFKB1.
  RELA/NFKB1 induces expression of 103567002 [NOS2], PTGS2, TNF, IL6, IL1A group (IL1A, IL1B, 103545473 [IL1B], 139075665 [IL1B]) and CSF1.
  HRAS group activates ARAF/BRAF/RAF1.
  ARAF/BRAF/RAF1 activates MAP2K1/MAP2K2 by phosphorylation.
  MAP2K1/MAP2K2 activates MAPK3/MAPK1 by phosphorylation.
  [Protein]-N(epsilon)-(carboxymethyl)lysine/[Protein]-N(epsilon)-(carboxyethyl)lysine/[Protein]-pyrraline activates AGER.

Genes
  WNT2B (103541803): Wnt family member 2B [K00182]
  WNT2 (103550603): Wnt family member 2 [K00182]
  SDHA (103560327): succinate dehydrogenase complex flavoprotein subunit [K00234; EC 1.3.5.1]
  SDHB (103540492): succinate dehydrogenase complex iron sulfur subunit [K00235; EC 1.3.5.1]
  SDHC (103560002): succinate dehydrogenase complex subunit [K00236]
  SDHD (103565881): succinate dehydrogenase complex subunit [K00237]
  WNT3 (103552917): Wnt family member 3 [K00312]
  WNT3A (103565876): Wnt family member 3A [K00312]
  WNT4 (103558485): Wnt family member 4 [K00408]
  UQCRFS1 (103542603): cytochrome b-c1 complex subunit Rieske [K00411; EC 7.1.1.8]
  CYTB (19019459): cytochrome b [K00412]
  CYC1 (103560809): cytochrome c1 [K00413]
  UQCRC1 (103556020): cytochrome b-c1 complex subunit 1 [K00414]
  UQCRC2 (103565266): cytochrome b-c1 complex subunit 2 [K00415]
  UQCRH (103551865): cytochrome b-c1 complex subunit 6 [K00416]
  UQCRB (103555106): cytochrome b-c1 complex subunit 7 [K00417]
  UQCRQ (103563123): cytochrome b-c1 complex subunit 8 [K00418]
  UQCR10 (103548091): cytochrome b-c1 complex subunit 9 [K00419]
  UQCR11 (103544594): cytochrome b-c1 complex subunit 10 [K00420]
  GPX6 (103540853): glutathione peroxidase 6 [K00432; EC 1.11.1.9]
  GPX5 (103540854): glutathione peroxidase 5 [K00432; EC 1.11.1.9]
  GPX3 (103549100): glutathione peroxidase 3 [K00432; EC 1.11.1.9]
  GPX2 (103550218): glutathione peroxidase 2 [K00432; EC 1.11.1.9]
  GPX1 (103553408): glutathione peroxidase 1 [K00432; EC 1.11.1.9]
  GPX7 (103558582): glutathione peroxidase 7 [K00432; EC 1.11.1.9]
  GPX8 (103559059): glutathione peroxidase 8 (putative) [K00432; EC 1.11.1.9]
  103561292: glutathione peroxidase 1-like [K00432; EC 1.11.1.9]
  WNT5B (103543266): protein Wnt-5b-like [K00444]
  WNT5B (103555816): Wnt family member 5B [K00444]
  WNT5A (103565849): Wnt family member 5A [K00444]
  WNT6 (103567913): Wnt family member 6 [K00445]
  WNT7A (103556791): Wnt family member 7A [K00572]
  WNT7B (103558099): Wnt family member 7B [K00572]
  WNT8B (103562517): Wnt family member 8B [K00714]
  WNT8A (103563555): Wnt family member 8A [K00714]
  PIK3C3 (103543294): phosphatidylinositol 3-kinase catalytic subunit type 3-like [K00914; EC 2.7.1.137]
  WNT9B (103554698): Wnt family member 9B [K01064]
  WNT9A (103565875): Wnt family member 9A [K01064]
  PLCG1 (103562208): phospholipase [K01116; EC 3.1.4.11]
  WNT10B (103552222): Wnt family member 10B [K01357]
  WNT10A (103567916): Wnt family member 10A [K01357]
  CAPN1 (103559156): calpain 1 [K01367; EC 3.4.22.52]
  WNT11 (103548228): Wnt family member 11 [K01384]
  WNT16 (103564131): Wnt family member 16 [K01558]
  APAF1 (103550811): apoptotic peptidase activating factor 1 [K02084]
  APC2 (103544756): adenomatous polyposis coli protein 2 isoform X1 [K02085]
  APC (103561228): APC, WNT signaling pathway regulator [K02085]
  CDK5 (103564178): cyclin dependent kinase 5 [K02090; EC 2.7.11.22]
  CTNNB1 (103552888): catenin beta 1 [K02105]
  ATP8 (19019451): ATP synthase F0 subunit 8 [K02125]
  ATP6 (19019449): ATP synthase F0 subunit 6 [K02126]
  ATP5PB (103547799): ATP synthase, H+ transporting, mitochondrial Fo complex subunit B1 [K02127]
  ATP5MC3 (103553755): ATP synthase, H+ transporting, mitochondrial Fo complex subunit C3 (subunit 9) [K02128]
  ATP5MC2 (103556107): ATP synthase, H+ transporting, mitochondrial Fo complex subunit C2 (subunit 9) [K02128]
  ATP5MC1 (103559309): ATP synthase, H+ transporting, mitochondrial Fo complex subunit C1 (subunit 9) [K02128]
  ATP5PF (103547123): ATP synthase, H+ transporting, mitochondrial Fo complex subunit F6 [K02131]
  ATP5F1A (103560399): ATP synthase, H+ transporting, mitochondrial F1 complex, alpha subunit 1, cardiac muscle [K02132]
  ATP5F1B (103565328): ATP synthase, H+ transporting, mitochondrial F1 complex, beta polypeptide [K02133; EC 7.1.2.2]
  ATP5F1D (103545532): ATP synthase, H+ transporting, mitochondrial F1 complex, delta subunit [K02134]
  ATP5F1E (103565405): ATP synthase, H+ transporting, mitochondrial F1 complex, epsilon subunit [K02135]
  ATP5F1C (103556812): ATP synthase, H+ transporting, mitochondrial F1 complex, gamma polypeptide 1 [K02136]
  ATP5PO (103549004): ATP synthase, H+ transporting, mitochondrial F1 complex, O subunit [K02137]
  ATP5PD (103546567): ATP synthase, H+ transporting, mitochondrial Fo complex subunit [K02138]
  AXIN1 (103564115): axin 1 [K02157]
  BAD (103542187): BCL2 associated agonist of cell death [K02158]
  BAX (103553312): BCL2 associated X, apoptosis regulator [K02159]
  BCL2 (103550767): BCL2, apoptosis regulator [K02161]
  DKK4 (103540386): dickkopf WNT signaling pathway inhibitor 4 [K02165]
  DKK2 (103546315): dickkopf WNT signaling pathway inhibitor 2 [K02165]
  DKK1 (103563032): dickkopf WNT signaling pathway inhibitor 1 [K02165]
  CALM3 (103544963): calmodulin-alpha-like [K02183]
  CALML5 (103548885): calmodulin like 5 [K02183]
  CALML3 (103548886): calmodulin like 3 [K02183]
  CALM1 (103549905): calmodulin 1 [K02183]
  CALM2 (103558105): calmodulin 2 [K02183]
  CALML4 (103564053): calmodulin-like protein 4 [K02183]
  CALML6 (103567415): calmodulin like 6 [K02183]
  139081849: calmodulin-1 [K02183]
  CASP3 (103549132): caspase 3 [K02187; EC 3.4.22.56]
  FZD2 (103551209): frizzled class receptor 2 [K02235]
  COX1 (19019454): cytochrome c oxidase subunit I [K02256; EC 7.1.1.9]
  COX2 (19019450): cytochrome c oxidase subunit II [K02261]
  COX3 (19019448): cytochrome c oxidase subunit III [K02262]
  COX4I1 (103548795): cytochrome c oxidase subunit 4 isoform 1 [K02263]
  COX4I2 (103559167): cytochrome c oxidase subunit 4 isoform 2 [K02263]
  COX5A (103552342): cytochrome c oxidase subunit 5A [K02264]
  COX5B (103561437): cytochrome c oxidase subunit 5B [K02265]
  COX6A1 (103540592): cytochrome c oxidase subunit 6A1 [K02266]
  COX6A2 (103547253): cytochrome c oxidase subunit 6A2 [K02266]
  COX6B1 (103566080): cytochrome c oxidase subunit 6B1 [K02267]
  COX6B2 (139085529): cytochrome c oxidase subunit 6b [K02267]
  COX6C (103564642): cytochrome c oxidase subunit 6C [K02268]
  COX7A2 (103552395): cytochrome c oxidase subunit 7A2 [K02270]
  COX7A2L (103557604): cytochrome c oxidase subunit 7A-related protein [K02270]
  COX7A1 (103561571): uncharacterized LOC103561571 [K02270]
  COX7B (103541818): cytochrome c oxidase subunit 7B [K02271]
  COX7B2 (103551834): cytochrome c oxidase subunit 7B2 [K02271]
  COX7C (103555318): cytochrome c oxidase subunit 7C [K02272]
  103557901: uncharacterized LOC103557901 [K02273]
  COX8A (103565278): cytochrome c oxidase subunit 8A [K02273]
  DAXX (103567101): death domain associated protein [K02308]
  FZD3 (103567492): frizzled class receptor 3 [K02329]
  DVL1 (103542807): dishevelled segment polarity protein 1 [K02353]
  DVL3 (103554749): dishevelled segment polarity protein 3 [K02353]
  DVL2 (103557742): dishevelled segment polarity protein 2 [K02353]
  FZD4 (103564599): frizzled class receptor 4 [K02354]
  FADD (103566999): Fas associated via death domain [K02373]
  FZD5 (103548916): frizzled class receptor 5 [K02375]
  FZD8 (139080555): frizzled-8 [K02375]
  FZD6 (103565119): frizzled class receptor 6 [K02376]
  FZD1 (103560190): frizzled class receptor 1 [K02432]
  FZD7 (103567476): frizzled class receptor 7 [K02432]
  NFKB1 (103556719): nuclear factor kappa [K02580]
  PRKCA (103542405): protein kinase C alpha type isoform X1 [K02677; EC 2.7.11.13]
  PSMA1 (103541675): proteasome subunit alpha 1 [K02725; EC 3.4.25.1]
  PSMA2 (103550651): proteasome subunit alpha 2 [K02726; EC 3.4.25.1]
  PSMA3 (103564369): proteasome subunit alpha 3 [K02727; EC 3.4.25.1]
  PSMA4 (103560067): proteasome subunit alpha 4 [K02728; EC 3.4.25.1]
  PSMA5 (103553059): proteasome subunit alpha 5 [K02729; EC 3.4.25.1]
  PSMA6 (103546401): proteasome subunit alpha 6 [K02730; EC 3.4.25.1]
  PSMA7 (103550983): proteasome subunit alpha 7 [K02731; EC 3.4.25.1]
  PSMA8 (103555806): proteasome subunit alpha 8 [K02731; EC 3.4.25.1]
  PSMB1 (103564700): proteasome subunit beta 1 [K02732; EC 3.4.25.1]
  PSMB2 (103559661): proteasome subunit beta 2 [K02734; EC 3.4.25.1]
  PSMB3 (103552960): proteasome subunit beta 3 [K02735; EC 3.4.25.1]
  PSMB4 (103542653): proteasome subunit beta type-4 [K02736; EC 3.4.25.1]
  PSMB5 (103556734): proteasome subunit beta 5 [K02737; EC 3.4.25.1]
  PSMB6 (103560663): proteasome subunit beta 6 [K02738; EC 3.4.25.1]
  PSMB7 (103558427): proteasome subunit beta 7 [K02739; EC 3.4.25.1]
  HRAS (103567332): HRas proto-oncogene, GTPase [K02833]
  FZD10 (103548763): frizzled class receptor 10 [K02842]
  FZD9 (103566121): frizzled class receptor 9 [K02842]
  UBA52 (103567549): ubiquitin A-52 residue ribosomal protein fusion product 1 [K02927]
  RPS27A (103546262): ribosomal protein S27a [K02977]
  103555326: E3 ubiquitin-protein ligase parkin-like [K02977]
  PSMD2 (103554743): proteasome 26S subunit, non-ATPase 2 [K03028]
  PSMD4 (103547658): proteasome 26S subunit, non-ATPase 4 [K03029]
  PSMD14 (103558684): proteasome 26S subunit, non-ATPase 14 [K03030]
  PSMD8 (103543017): proteasome 26S subunit, non-ATPase 8 [K03031]
  PSMD1 (103557504): proteasome 26S subunit, non-ATPase 1 [K03032]
  PSMD3 (103550168): proteasome 26S subunit, non-ATPase 3 [K03033]
  PSMD12 (103548579): proteasome 26S subunit, non-ATPase 12 [K03035]
  PSMD11 (103551830): proteasome 26S subunit, non-ATPase 11 [K03036]
  PSMD6 (103559109): proteasome 26S subunit, non-ATPase 6 [K03037]
  PSMD7 (103549830): proteasome 26S subunit, non-ATPase 7 [K03038]
  PSMD13 (103568059): proteasome 26S subunit, non-ATPase 13 [K03039]
  PSMC2 (103543475): proteasome 26S subunit, ATPase 2 [K03061]
  PSMC1 (103549903): proteasome 26S subunit, ATPase 1 [K03062]
  PSMC4 (103558851): proteasome 26S subunit, ATPase 4 [K03063]
  PSMC6 (103566914): proteasome 26S subunit, ATPase 6 [K03064]
  PSMC3 (103561115): proteasome 26S subunit, ATPase 3 [K03065]
  PSMC5 (103549759): proteasome 26S subunit, ATPase 5 [K03066]
  LRP6 (103546713): LDL receptor related protein 6 [K03068]
  LRP5 (103551283): LDL receptor related protein 5 [K03068]
  FRAT1 (139081841): proto-oncogene FRAT1 [K03069]
  GSK3B (103547424): glycogen synthase kinase 3 beta [K03083; EC 2.7.11.26]
  FRAT2 (139081830): GSK-3-binding protein FRAT2 [K03096]
  CSNK2A1 (103556912): casein kinase 2 alpha 1 [K03097; EC 2.7.11.1]
  CSNK2A2 (103557853): casein kinase 2 alpha 2 [K03097; EC 2.7.11.1]
  CSNK2B (103562479): casein kinase 2 beta [K03115]
  TNF (103562469): tumor necrosis factor [K03156]
  TNFRSF1A (103546993): TNF receptor superfamily member 1A [K03158]
  TRAF2 (103567822): TNF receptor associated factor 2 [K03173; EC 2.3.2.27]
  UBA1 (103540469): ubiquitin like modifier activating enzyme 1 [K03178; EC 6.2.1.45]
  103542719: ubiquitin-like modifier-activating enzyme 1 [K03178; EC 6.2.1.45]
  WNT1 (103552200): Wnt family member 1 [K03209]
  EIF2S1 (103562307): eukaryotic translation initiation factor 2 subunit alpha [K03237]
  CAT (103544556): catalase [K03781; EC 1.11.1.6]
  CAPN2 (103563904): calpain 2 [K03853; EC 3.4.22.53]
  ND1 (19019447): NADH dehydrogenase subunit 1 [K03878; EC 7.1.1.2]
  ND2 (19019453): NADH dehydrogenase subunit 2 [K03879; EC 7.1.1.2]
  ND3 (19019452): NADH dehydrogenase subunit 3 [K03880; EC 7.1.1.2]
  ND4 (19019457): NADH dehydrogenase subunit 4 [K03881; EC 7.1.1.2]
  ND4L (19019455): NADH dehydrogenase subunit 4L [K03882; EC 7.1.1.2]
  ND5 (19019456): NADH dehydrogenase subunit 5 [K03883; EC 7.1.1.2]
  ND6 (19019458): NADH dehydrogenase subunit 6 [K03884; EC 7.1.1.2]
  NDUFS1 (103556536): NADH:ubiquinone oxidoreductase core subunit S1 [K03934; EC 7.1.1.2]
  NDUFS2 (103559989): NADH:ubiquinone oxidoreductase core subunit S2 [K03935; EC 7.1.1.2]
  NDUFS3 (103561111): NADH:ubiquinone oxidoreductase core subunit S3 [K03936; EC 7.1.1.2]
  NDUFS4 (103558133): NADH:ubiquinone oxidoreductase subunit S4 [K03937]
  NDUFS5 (103551236): NADH:ubiquinone oxidoreductase subunit S5 [K03938]
  NDUFS6 (103562147): NADH dehydrogenase (ubiquinone) Fe-S protein 6 [K03939]
  NDUFS7 (103544273): NADH:ubiquinone oxidoreductase core subunit S7 [K03940; EC 7.1.1.2]
  NDUFS8 (103543618): NADH:ubiquinone oxidoreductase core subunit S8 [K03941; EC 7.1.1.2]
